# Fatty acid biosynthesis - Neochlamydia sp. S13
KEGG pathway ney00061
Organism: Neochlamydia sp. S13 (Prokaryotes > Bacteria > Chlamydiota > Neochlamydia)
Projected from a reference pathway through KEGG orthologs, so not all of it need apply to this organism.
Class: Metabolism > Lipid metabolism

[Fatty acid biosynthesis, elongation (module M00083, complete in this genome)]
Step 1: Acetyl-[acyl-carrier protein] + Malonyl-[acyl-carrier protein] => Acetoacetyl-[acp]. Acetyl-[acyl-carrier protein] + Malonyl-[acyl-carrier protein] <=> Acetoacetyl-[acp] + CO2 + Acyl-carrier protein (R04355, EC 2.3.1.179). Catalysed by 3-oxoacyl-[acyl-carrier-protein] synthase II: NCS13_1_1065, NCS13_2_0163.
Step 2: Acetoacetyl-[acp] <=> (3R)-3-Hydroxybutanoyl-[acyl-carrier protein]. (3R)-3-Hydroxybutanoyl-[acyl-carrier protein] + NADP+ <=> Acetoacetyl-[acp] + NADPH + H+ (R04533, EC 1.1.1.100). Catalysed by 3-oxoacyl-[acyl-carrier protein] reductase: NCS13_1_0544.
Step 3: (3R)-3-Hydroxybutanoyl-[acyl-carrier protein] <=> But-2-enoyl-[acyl-carrier protein]. (3R)-3-Hydroxybutanoyl-[acyl-carrier protein] <=> But-2-enoyl-[acyl-carrier protein] + H2O (R04428, EC 4.2.1.59). Catalysed by 3-hydroxyacyl-[acyl-carrier-protein] dehydratase: NCS13_1_1117.
Step 4: But-2-enoyl-[acyl-carrier protein] <=> Butyryl-[acp]. Butyryl-[acp] + NAD+ <=> But-2-enoyl-[acyl-carrier protein] + NADH + H+ (R04429, EC 1.3.1.9). Catalysed by enoyl-[acyl-carrier protein] reductase I: NCS13_1_0836. Alternatively: Butyryl-[acp] + NADP+ <=> But-2-enoyl-[acyl-carrier protein] + NADPH + H+ (R04430, EC 1.3.1.10). Catalysed by enoyl-[acyl-carrier protein] reductase I: NCS13_1_0836.
Step 5: Butyryl-[acp] + Malonyl-[acyl-carrier protein] => 3-Oxohexanoyl-[acp]. Butyryl-[acp] + Malonyl-[acyl-carrier protein] <=> 3-Oxohexanoyl-[acp] + CO2 + Acyl-carrier protein (R04952, EC 2.3.1.179). Catalysed by 3-oxoacyl-[acyl-carrier-protein] synthase II: NCS13_1_1065, NCS13_2_0163.
Step 6: 3-Oxohexanoyl-[acp] <=> (3R)-3-Hydroxyhexanoyl-[acyl-carrier protein]. (3R)-3-Hydroxyhexanoyl-[acyl-carrier protein] + NADP+ <=> 3-Oxohexanoyl-[acp] + NADPH + H+ (R04953, EC 1.1.1.100). Catalysed by 3-oxoacyl-[acyl-carrier protein] reductase: NCS13_1_0544.
Step 7: (3R)-3-Hydroxyhexanoyl-[acyl-carrier protein] <=> trans-Hex-2-enoyl-[acp]. (3R)-3-Hydroxyhexanoyl-[acyl-carrier protein] <=> trans-Hex-2-enoyl-[acp] + H2O (R04954, EC 4.2.1.59). Catalysed by 3-hydroxyacyl-[acyl-carrier-protein] dehydratase: NCS13_1_1117.
Step 8: trans-Hex-2-enoyl-[acp] <=> Hexanoyl-[acp]. Hexanoyl-[acp] + NAD+ <=> trans-Hex-2-enoyl-[acp] + NADH + H+ (R04955, EC 1.3.1.9). Catalysed by enoyl-[acyl-carrier protein] reductase I: NCS13_1_0836. Alternatively: Hexanoyl-[acp] + NADP+ <=> trans-Hex-2-enoyl-[acp] + NADPH + H+ (R04956, EC 1.3.1.10). Catalysed by enoyl-[acyl-carrier protein] reductase I: NCS13_1_0836.
Step 9: Hexanoyl-[acp] + Malonyl-[acyl-carrier protein] => 3-Oxooctanoyl-[acp]. Hexanoyl-[acp] + Malonyl-[acyl-carrier protein] <=> 3-Oxooctanoyl-[acp] + CO2 + Acyl-carrier protein (R04957, EC 2.3.1.179). Catalysed by 3-oxoacyl-[acyl-carrier-protein] synthase II: NCS13_1_1065, NCS13_2_0163.
Step 10: 3-Oxooctanoyl-[acp] <=> (3R)-3-Hydroxyoctanoyl-[acyl-carrier protein]. (3R)-3-Hydroxyoctanoyl-[acyl-carrier protein] + NADP+ <=> 3-Oxooctanoyl-[acp] + NADPH + H+ (R04536, EC 1.1.1.100). Catalysed by 3-oxoacyl-[acyl-carrier protein] reductase: NCS13_1_0544.
Step 11: (3R)-3-Hydroxyoctanoyl-[acyl-carrier protein] <=> trans-Oct-2-enoyl-[acp]. (3R)-3-Hydroxyoctanoyl-[acyl-carrier protein] <=> trans-Oct-2-enoyl-[acp] + H2O (R04537, EC 4.2.1.59). Catalysed by 3-hydroxyacyl-[acyl-carrier-protein] dehydratase: NCS13_1_1117.
Step 12: trans-Oct-2-enoyl-[acp] <=> Octanoyl-[acp]. Octanoyl-[acp] + NAD+ <=> trans-Oct-2-enoyl-[acp] + NADH + H+ (R04958, EC 1.3.1.9). Catalysed by enoyl-[acyl-carrier protein] reductase I: NCS13_1_0836. Alternatively: Octanoyl-[acp] + NADP+ <=> trans-Oct-2-enoyl-[acp] + NADPH + H+ (R04959, EC 1.3.1.10). Catalysed by enoyl-[acyl-carrier protein] reductase I: NCS13_1_0836.
Step 13: Octanoyl-[acp] + Malonyl-[acyl-carrier protein] => 3-Oxodecanoyl-[acp]. Octanoyl-[acp] + Malonyl-[acyl-carrier protein] <=> 3-Oxodecanoyl-[acp] + CO2 + Acyl-carrier protein (R04960, EC 2.3.1.179). Catalysed by 3-oxoacyl-[acyl-carrier-protein] synthase II: NCS13_1_1065, NCS13_2_0163.
Step 14: 3-Oxodecanoyl-[acp] <=> (3R)-3-Hydroxydecanoyl-[acyl-carrier protein]. (3R)-3-Hydroxydecanoyl-[acyl-carrier protein] + NADP+ <=> 3-Oxodecanoyl-[acp] + NADPH (R04534, EC 1.1.1.100). Catalysed by 3-oxoacyl-[acyl-carrier protein] reductase: NCS13_1_0544.
Step 15: (3R)-3-Hydroxydecanoyl-[acyl-carrier protein] <=> trans-Dec-2-enoyl-[acp]. (3R)-3-Hydroxydecanoyl-[acyl-carrier protein] <=> trans-Dec-2-enoyl-[acp] + H2O (R04535, EC 4.2.1.59). Catalysed by 3-hydroxyacyl-[acyl-carrier-protein] dehydratase: NCS13_1_1117.
Step 16: trans-Dec-2-enoyl-[acp] <=> Decanoyl-[acp]. Decanoyl-[acp] + NAD+ <=> trans-Dec-2-enoyl-[acp] + NADH + H+ (R04961, EC 1.3.1.9). Catalysed by enoyl-[acyl-carrier protein] reductase I: NCS13_1_0836. Alternatively: Decanoyl-[acp] + NADP+ <=> trans-Dec-2-enoyl-[acp] + NADPH + H+ (R04962, EC 1.3.1.10). Catalysed by enoyl-[acyl-carrier protein] reductase I: NCS13_1_0836.
Step 17: Decanoyl-[acp] + Malonyl-[acyl-carrier protein] => 3-Oxododecanoyl-[acp]. Decanoyl-[acp] + Malonyl-[acyl-carrier protein] <=> 3-Oxododecanoyl-[acp] + CO2 + Acyl-carrier protein (R04963, EC 2.3.1.179). Catalysed by 3-oxoacyl-[acyl-carrier-protein] synthase II: NCS13_1_1065, NCS13_2_0163.
Step 18: 3-Oxododecanoyl-[acp] <=> (3R)-3-Hydroxydodecanoyl-[acyl-carrier protein]. (3R)-3-Hydroxydodecanoyl-[acyl-carrier protein] + NADP+ <=> 3-Oxododecanoyl-[acp] + NADPH + H+ (R04964, EC 1.1.1.100). Catalysed by 3-oxoacyl-[acyl-carrier protein] reductase: NCS13_1_0544.
Step 19: (3R)-3-Hydroxydodecanoyl-[acyl-carrier protein] <=> trans-Dodec-2-enoyl-[acp]. (3R)-3-Hydroxydodecanoyl-[acyl-carrier protein] <=> trans-Dodec-2-enoyl-[acp] + H2O (R04965, EC 4.2.1.59). Catalysed by 3-hydroxyacyl-[acyl-carrier-protein] dehydratase: NCS13_1_1117.
Step 20: trans-Dodec-2-enoyl-[acp] <=> Dodecanoyl-[acyl-carrier protein]. Dodecanoyl-[acyl-carrier protein] + NAD+ <=> trans-Dodec-2-enoyl-[acp] + NADH + H+ (R04724, EC 1.3.1.9). Catalysed by enoyl-[acyl-carrier protein] reductase I: NCS13_1_0836. Alternatively: Dodecanoyl-[acyl-carrier protein] + NADP+ <=> trans-Dodec-2-enoyl-[acp] + NADPH + H+ (R04725, EC 1.3.1.10). Catalysed by enoyl-[acyl-carrier protein] reductase I: NCS13_1_0836.
Step 21: Dodecanoyl-[acyl-carrier protein] + Malonyl-[acyl-carrier protein] => 3-Oxotetradecanoyl-[acp]. Dodecanoyl-[acyl-carrier protein] + Malonyl-[acyl-carrier protein] <=> 3-Oxotetradecanoyl-[acp] + CO2 + Acyl-carrier protein (R04726, EC 2.3.1.179). Catalysed by 3-oxoacyl-[acyl-carrier-protein] synthase II: NCS13_1_1065, NCS13_2_0163.
Step 22: 3-Oxotetradecanoyl-[acp] <=> (3R)-3-Hydroxytetradecanoyl-[acyl-carrier protein]. (3R)-3-Hydroxytetradecanoyl-[acyl-carrier protein] + NADP+ <=> 3-Oxotetradecanoyl-[acp] + NADPH + H+ (R04566, EC 1.1.1.100). Catalysed by 3-oxoacyl-[acyl-carrier protein] reductase: NCS13_1_0544.
Step 23: (3R)-3-Hydroxytetradecanoyl-[acyl-carrier protein] <=> trans-Tetradec-2-enoyl-[acp]. (3R)-3-Hydroxytetradecanoyl-[acyl-carrier protein] <=> trans-Tetradec-2-enoyl-[acp] + H2O (R04568, EC 4.2.1.59). Catalysed by 3-hydroxyacyl-[acyl-carrier-protein] dehydratase: NCS13_1_1117.
Step 24: trans-Tetradec-2-enoyl-[acp] <=> Tetradecanoyl-[acp]. Tetradecanoyl-[acp] + NAD+ <=> trans-Tetradec-2-enoyl-[acp] + NADH + H+ (R04966, EC 1.3.1.9). Catalysed by enoyl-[acyl-carrier protein] reductase I: NCS13_1_0836. Alternatively: Tetradecanoyl-[acp] + NADP+ <=> trans-Tetradec-2-enoyl-[acp] + NADPH + H+ (R04967, EC 1.3.1.10). Catalysed by enoyl-[acyl-carrier protein] reductase I: NCS13_1_0836.
Step 25: Tetradecanoyl-[acp] + Malonyl-[acyl-carrier protein] => 3-Oxohexadecanoyl-[acp]. Tetradecanoyl-[acp] + Malonyl-[acyl-carrier protein] <=> 3-Oxohexadecanoyl-[acp] + CO2 + Acyl-carrier protein (R04968, EC 2.3.1.179). Catalysed by 3-oxoacyl-[acyl-carrier-protein] synthase II: NCS13_1_1065, NCS13_2_0163.
Step 26: 3-Oxohexadecanoyl-[acp] <=> (3R)-3-Hydroxypalmitoyl-[acyl-carrier protein]. (3R)-3-Hydroxypalmitoyl-[acyl-carrier protein] + NADP+ <=> 3-Oxohexadecanoyl-[acp] + NADPH + H+ (R04543, EC 1.1.1.100). Catalysed by 3-oxoacyl-[acyl-carrier protein] reductase: NCS13_1_0544.
Step 27: (3R)-3-Hydroxypalmitoyl-[acyl-carrier protein] <=> trans-Hexadec-2-enoyl-[acp]. (3R)-3-Hydroxypalmitoyl-[acyl-carrier protein] <=> trans-Hexadec-2-enoyl-[acp] + H2O (R04544, EC 4.2.1.59). Catalysed by 3-hydroxyacyl-[acyl-carrier-protein] dehydratase: NCS13_1_1117.
Step 28: trans-Hexadec-2-enoyl-[acp] <=> Hexadecanoyl-[acp]. Hexadecanoyl-[acp] + NAD+ <=> trans-Hexadec-2-enoyl-[acp] + NADH + H+ (R04969, EC 1.3.1.9). Catalysed by enoyl-[acyl-carrier protein] reductase I: NCS13_1_0836. Alternatively: Hexadecanoyl-[acp] + NADP+ <=> trans-Hexadec-2-enoyl-[acp] + NADPH + H+ (R04970, EC 1.3.1.10). Catalysed by enoyl-[acyl-carrier protein] reductase I: NCS13_1_0836.

[Fatty acid biosynthesis, initiation (module M00082, complete in this genome)]
Step 1: Acetyl-CoA <=> Malonyl-CoA. ATP + Acetyl-CoA + HCO3- <=> ADP + Orthophosphate + Malonyl-CoA (R00742, EC 6.4.1.2). Catalysed by acetyl-CoA carboxylase, biotin carboxylase subunit: NCS13_2_0119; acetyl-CoA carboxylase carboxyl transferase subunit alpha: NCS13_1_0738; acetyl-CoA carboxylase carboxyl transferase subunit beta: NCS13_1_1491; acetyl-CoA carboxylase biotin carboxyl carrier protein: NCS13_2_0120.
Step 2: Malonyl-CoA => Malonyl-[acyl-carrier protein]. Malonyl-CoA + Acyl-carrier protein <=> CoA + Malonyl-[acyl-carrier protein] (R01626, EC 2.3.1.39). Catalysed by [acyl-carrier-protein] S-malonyltransferase: NCS13_1_0543.
Step 3: From the substrate of step 1: Acetyl-CoA => Acetyl-[acyl-carrier protein]. Reaction R01624. No gene is listed for this step.
Step 4: Acetyl-[acyl-carrier protein] + Malonyl-[acyl-carrier protein] => Acetoacetyl-[acp]. Reaction R04355 (NCS13_1_1065, NCS13_2_0163), as in step 1 of module M00083.
* Alternative to steps 3-4: Acetyl-CoA + Malonyl-[acyl-carrier protein] => Acetoacetyl-[acp]. Acetyl-CoA + Malonyl-[acyl-carrier protein] <=> Acetoacetyl-[acp] + CoA + CO2 (R10707, EC 2.3.1.180). Catalysed by 3-oxoacyl-[acyl-carrier-protein] synthase III: NCS13_1_0542.

[Further reactions]
* Acyl-[acyl-carrier protein] + Malonyl-[acyl-carrier protein] => 3-Oxoacyl-[acyl-carrier protein]. Acyl-[acyl-carrier protein] + Malonyl-[acyl-carrier protein] <=> 3-Oxoacyl-[acyl-carrier protein] + CO2 + Acyl-carrier protein (R02768, EC 2.3.1.179). Catalysed by 3-oxoacyl-[acyl-carrier-protein] synthase II: NCS13_1_1065, NCS13_2_0163.
* 3-Oxoacyl-[acyl-carrier protein] <=> (3R)-3-Hydroxyacyl-[acyl-carrier protein]. (3R)-3-Hydroxyacyl-[acyl-carrier protein] + NADP+ <=> 3-Oxoacyl-[acyl-carrier protein] + NADPH + H+ (R02767, EC 1.1.1.100). Catalysed by 3-oxoacyl-[acyl-carrier protein] reductase: NCS13_1_0544.
* (3R)-3-Hydroxyacyl-[acyl-carrier protein] <=> trans-2,3-Dehydroacyl-[acyl-carrier protein]. (3R)-3-Hydroxyacyl-[acyl-carrier protein] <=> trans-2,3-Dehydroacyl-[acyl-carrier protein] + H2O (R10208, EC 4.2.1.59). Catalysed by 3-hydroxyacyl-[acyl-carrier-protein] dehydratase: NCS13_1_1117.
* trans-2,3-Dehydroacyl-[acyl-carrier protein] <=> Acyl-[acyl-carrier protein]. Acyl-[acyl-carrier protein] + NAD+ <=> trans-2,3-Dehydroacyl-[acyl-carrier protein] + NADH + H+ (R01403, EC 1.3.1.9). Catalysed by enoyl-[acyl-carrier protein] reductase I: NCS13_1_0836.
* trans-2,3-Dehydroacyl-[acyl-carrier protein] <=> Acyl-[acyl-carrier protein]. Acyl-[acyl-carrier protein] + NADP+ <=> trans-2,3-Dehydroacyl-[acyl-carrier protein] + NADPH + H+ (R01404, EC 1.3.1.10). Catalysed by enoyl-[acyl-carrier protein] reductase I: NCS13_1_0836.
* Hexadecanoyl-[acp] + Malonyl-[acyl-carrier protein] => 3-Oxostearoyl-[acp]. Hexadecanoyl-[acp] + Malonyl-[acyl-carrier protein] <=> 3-Oxostearoyl-[acp] + Acyl-carrier protein + CO2 (R07762, EC 2.3.1.179). Catalysed by 3-oxoacyl-[acyl-carrier-protein] synthase II: NCS13_1_1065, NCS13_2_0163.
* 3-Oxostearoyl-[acp] <=> (3R)-3-Hydroxyoctadecanoyl-[acyl-carrier protein]. 3-Oxostearoyl-[acp] + NADPH + H+ <=> (3R)-3-Hydroxyoctadecanoyl-[acyl-carrier protein] + NADP+ (R07763, EC 1.1.1.100). Catalysed by 3-oxoacyl-[acyl-carrier protein] reductase: NCS13_1_0544.
* (3R)-3-Hydroxyoctadecanoyl-[acyl-carrier protein] <=> (2E)-Octadecenoyl-[acp]. (3R)-3-Hydroxyoctadecanoyl-[acyl-carrier protein] <=> (2E)-Octadecenoyl-[acp] + H2O (R07764, EC 2.3.1.-, 4.2.1.-). Catalysed by 3-hydroxyacyl-[acyl-carrier-protein] dehydratase: NCS13_1_1117.
* (2E)-Octadecenoyl-[acp] <=> Octadecanoyl-[acyl-carrier protein]. (2E)-Octadecenoyl-[acp] + NADH + H+ <=> Octadecanoyl-[acyl-carrier protein] + NAD+ (R07765, EC 1.3.1.9). Catalysed by enoyl-[acyl-carrier protein] reductase I: NCS13_1_0836.

[Other genes on the map]
* NCS13_1_0545: acyl carrier protein [K02078]

[Modules complete in this genome]
* Fatty acid biosynthesis, initiation (M00082)
* Fatty acid biosynthesis, elongation (M00083)
